One subsystem of EMBL GEMs Tangfeifania diversioriginum DSM 27063, a genome-scale metabolic model of Tangfeifania diversioriginum DSM 27063: 5 reactions and 3 genes.
The model file names no subsystems; reactions are grouped by the subsystem or pathway that their identifiers have in BiGG, VMH, KEGG or MetaCyc, so a group may be only a fragment of its pathway.

reaction | equation | compartment | EC | gene rule | PMID
Hydrolysis of glucomannan | 3 H2O + Glucomannan (n=4 repeat units, glc beta-1,4 man) → D-Glucose + 3 D-Mannose | cytosol | - | WP_073165082.1 and WP_073173148.1 and WP_083578148.1 | -
Hydrolysis of glucomannan | 5 H2O + Glucomannan (n=6 repeat units, glc beta-1,4 man) → 2 D-Glucose + 4 D-Mannose | cytosol | - | WP_073165082.1 and WP_073173148.1 and WP_083578148.1 | -
Mannase | H2O + Mannotetraose → D-Mannose + Mannotriose (beta-1,4) | cytosol | - | WP_083578148.1 | -
Mannase | H2O + Mannotriose (beta-1,4) → D-Mannose + Mannobiose (beta-1,4) | cytosol | - | WP_083578148.1 | -
Mannase | H2O + Mannobiose (beta-1,4) → 2 D-Mannose | cytosol | - | WP_083578148.1 | -

Genes: WP_073165082.1, WP_073173148.1, WP_083578148.1

Subsystem: Mannan Metabolism